3-deoxy-D-manno-octulosonate biosynthesis in Litoreibacter roseus

Class: Carbohydrate biosynthesis. Proteins placed by automatic annotation (unreviewed entries).

Sub-pathway: 3-deoxy-D-manno-octulosonate from D-ribulose 5-phosphate
Step 2 of 3: 3-deoxy-8-phosphooctulonate synthase (EC 2.5.1.55). Genes: kdsA (KIN_21490, A0A6N6JG19)
  D-arabinose 5-phosphate + phosphoenolpyruvate + H2O = 3-deoxy-alpha-D-manno-2-octulosonate-8-phosphate + phosphate [RHEA:14053]
